Peroxisome - Physcomitrium patens (spreading earthmoss)
KEGG pathway ppp04146
Organism: Physcomitrium patens (spreading earthmoss) (Eukaryotes > Plants > other Land plants > Mosses)
Genes are placed on KEGG's reference pathway by orthology. The organism may not use every step.
Class: Cellular Processes > Transport and catabolism

[Interactions and regulation (reference wiring, genes placed by orthology)]
* 112285964 [PEX1] is linked to 112294610 [PEX6] (relation type not given).
* 112292327 [PEX7]/112294022 [PEX7] is linked to 112291533 [PEX5] (relation type not given).
* 112291533 [PEX5] is linked to 112286380 [PEX14]/112292151 [PEX14] (relation type not given).
* 112288976 [PEX13] is linked to 112286380 [PEX14]/112292151 [PEX14] (relation type not given).

[Genes]
* 112273078: peroxisome biogenesis protein 16-like isoform X1 [K13335]
* 112273579: peroxisome biogenesis protein 3-2-like [K13336]
* 112276343: peroxisome biogenesis protein 3-2-like isoform X1 [K13336]
* 112286103: peroxisome biogenesis protein 3-2-like isoform X1 [K13336]
* 112294162: peroxisome biogenesis protein 19-2-like [K13337]
* 112285964: peroxisome biogenesis protein 1-like [K13338; EC 3.6.4.-]
* 112294610: peroxisome biogenesis protein 6-like isoform X1 [K13339; EC 3.6.4.-]
* 112292327: peroxisome biogenesis protein 7-like isoform X1 [K13341]
* 112294022: peroxisome biogenesis protein 7-like [K13341]
* 112291533: peroxisome biogenesis protein 5-like isoform X1 [K13342]
* 112286380: peroxisomal membrane protein PEX14-like [K13343]
* 112292151: peroxisomal membrane protein PEX14-like isoform X1 [K13343]
* 112288976: peroxisomal membrane protein 13-like [K13344]
* 112294798: peroxisome biogenesis protein 12-like [K13345]
* 112290871: peroxisome biogenesis factor 10-like isoform X1 [K13346; EC 2.3.2.27]
* 112279517: peroxisome biogenesis protein 2-like [K06664; EC 2.3.2.27, 2.3.2.36]
* 112280799: peroxisomal membrane protein PMP22-like [K13347]
* 112281081: peroxisomal membrane protein PMP22-like [K13347]
* 112285849: protein SYM1-like [K13347]
* 112289632: peroxisomal membrane protein PMP22-like isoform X1 [K13347]
* 112272953: protein SYM1-like [K13348]
* 112282118: uncharacterized protein LOC112282118 [K13348]
* 112291559: uncharacterized protein LOC112291559 [K13348]
* 112292446: PXMP2/4 family protein 4-like isoform X1 [K13348]
* 112294986: protein SYM1-like [K13348]
* 112294943: PXMP2/4 family protein 2-like [K13348]
* 112283249: peroxisomal nicotinamide adenine dinucleotide carrier-like isoform X1 [K13354]
* 112286508: peroxisomal nicotinamide adenine dinucleotide carrier-like [K13354]
* 112286301: peroxisomal nicotinamide adenine dinucleotide carrier-like [K13354]
* 112294183: peroxisomal nicotinamide adenine dinucleotide carrier-like isoform X1 [K13354]
* 112279961: 2-hydroxyacyl-CoA lyase-like [K12261; EC 4.1.2.63]
* 112284342: phytanoyl-CoA dioxygenase-like [K00477; EC 1.14.11.18]
* 112283401: phytanoyl-CoA dioxygenase, peroxisomal-like isoform X1 [K00477; EC 1.14.11.18]
* 112277804: acyl-coenzyme A oxidase 3, peroxisomal-like [K00232; EC 1.3.3.6]
* 112282447: acyl-coenzyme A oxidase 2, peroxisomal-like [K00232; EC 1.3.3.6]
* 112283942: acyl-coenzyme A oxidase 2, peroxisomal-like [K00232; EC 1.3.3.6]
* 112291573: peroxisomal acyl-coenzyme A oxidase 1-like [K00232; EC 1.3.3.6]
* 112290726: acyl-coenzyme A oxidase 3, peroxisomal-like [K00232; EC 1.3.3.6]
* 112280398: acyl-coenzyme A oxidase 4, peroxisomal-like isoform X1 [K00232; EC 1.3.3.6]
* 112288099: acyl-coenzyme A oxidase 4, peroxisomal-like isoform X1 [K00232; EC 1.3.3.6]
* 112280679: 3-ketoacyl-CoA thiolase 2, peroxisomal-like [K07513; EC 2.3.1.16]
* 112287303: 3-ketoacyl-CoA thiolase 2, peroxisomal-like [K07513; EC 2.3.1.16]
* 112272949: peroxisomal 2,4-dienoyl-CoA reductase-like isoform X1 [K13237; EC 1.3.1.124]
* 112276038: peroxisomal 2,4-dienoyl-CoA reductase-like isoform X1 [K13237; EC 1.3.1.124]
* 112293757: delta(3,5)-Delta(2,4)-dienoyl-CoA isomerase, peroxisomal-like [K12663; EC 5.3.3.21]
* 112291375: ABC transporter D family member 1-like isoform X1 [K25819; EC 7.6.2.4]
* 112274105: long chain acyl-CoA synthetase 9, chloroplastic-like [K01897; EC 6.2.1.3]
* 112274403: long chain acyl-CoA synthetase 6, peroxisomal-like [K01897; EC 6.2.1.3]
* 112275069: long chain acyl-CoA synthetase 6, peroxisomal-like isoform X1 [K01897; EC 6.2.1.3]
* 112275998: probable acyl-activating enzyme 16, chloroplastic [K01897; EC 6.2.1.3]
* 112282782: long chain acyl-CoA synthetase 9, chloroplastic-like [K01897; EC 6.2.1.3]
* 112280039: long chain acyl-CoA synthetase 4-like isoform X1 [K01897; EC 6.2.1.3]
* 112282871: long chain acyl-CoA synthetase 4-like [K01897; EC 6.2.1.3]
* 112284102: long chain acyl-CoA synthetase 4-like isoform X1 [K01897; EC 6.2.1.3]
* 112289934: long chain acyl-CoA synthetase 4-like isoform X1 [K01897; EC 6.2.1.3]
* 112295703: long-chain-fatty-acid--[acyl-carrier-protein] ligase AEE15, chloroplastic-like [K01897; EC 6.2.1.3]
* 112295588: long chain acyl-CoA synthetase 6, peroxisomal-like isoform X1 [K01897; EC 6.2.1.3]
* 112279318: nudix hydrolase 19, chloroplastic-like [K03426; EC 3.6.1.22]
* 112284609: malonyl-CoA decarboxylase, mitochondrial-like isoform X1 [K01578; EC 4.1.1.9]
* 112284758: fatty acyl-CoA reductase 2-like [K13356; EC 1.2.1.84]
* 112288251: fatty acyl-CoA reductase 2-like [K13356; EC 1.2.1.84]
* 112274958: mevalonate kinase-like [K00869; EC 2.7.1.36]
* 112274328: serine--glyoxylate aminotransferase-like [K00830; EC 2.6.1.44, 2.6.1.45, 2.6.1.51]
* 112290862: serine--glyoxylate aminotransferase-like [K00830; EC 2.6.1.44, 2.6.1.45, 2.6.1.51]
* 112295317: serine--glyoxylate aminotransferase-like [K00830; EC 2.6.1.44, 2.6.1.45, 2.6.1.51]
* 112273684: isocitrate dehydrogenase [NADP]-like isoform X1 [K00031; EC 1.1.1.42]
* 112287777: isocitrate dehydrogenase [NADP], chloroplastic [K00031; EC 1.1.1.42]
* 112287110: probable sarcosine oxidase [K00306; EC 1.5.3.1, 1.5.3.7]
* 112284897: hydroxymethylglutaryl-CoA lyase, mitochondrial-like [K01640; EC 4.1.3.4]
* 112288481: hydroxymethylglutaryl-CoA lyase, mitochondrial-like [K01640; EC 4.1.3.4]
* 112288102: hydroxymethylglutaryl-CoA lyase, mitochondrial-like isoform X1 [K01640; EC 4.1.3.4]
* 112275230: (S)-2-hydroxy-acid oxidase GLO1-like [K11517; EC 1.1.3.15]
* 112281252: (S)-2-hydroxy-acid oxidase GLO1-like isoform X1 [K11517; EC 1.1.3.15]
* 112287317: peroxisomal (S)-2-hydroxy-acid oxidase GLO1-like isoform X1 [K11517; EC 1.1.3.15]
* 112296042: peroxisomal (S)-2-hydroxy-acid oxidase GLO5-like [K11517; EC 1.1.3.15]
* 112295015: peroxisomal (S)-2-hydroxy-acid oxidase GLO5-like [K11517; EC 1.1.3.15]
* 112275088: catalase isozyme 2-like [K03781; EC 1.11.1.6]
* 112282106: catalase isozyme 1-like [K03781; EC 1.11.1.6]
* 112290297: uncharacterized protein LOC112290297 [K03781; EC 1.11.1.6]
* 112295083: uncharacterized protein LOC112295083 [K03781; EC 1.11.1.6]
* 112295791: uncharacterized protein LOC112295791 [K03781; EC 1.11.1.6]
* 112295181: catalase isozyme 2-like [K03781; EC 1.11.1.6]
* 112295828: uncharacterized protein LOC112295828 [K03781; EC 1.11.1.6]
* 112273522: superoxide dismutase [Cu-Zn] 1-like [K04565; EC 1.15.1.1]
* 112276758: superoxide dismutase [Cu-Zn]-like isoform X1 [K04565; EC 1.15.1.1]
* 112286255: superoxide dismutase [Cu-Zn], chloroplastic-like [K04565; EC 1.15.1.1]
* 112287048: superoxide dismutase [Cu-Zn], chloroplastic-like [K04565; EC 1.15.1.1]
* 112284296: superoxide dismutase [Fe], chloroplastic-like [K04564; EC 1.15.1.1]
* 112293646: superoxide dismutase [Fe], chloroplastic-like [K04564; EC 1.15.1.1]
* 112295719: superoxide dismutase [Mn], mitochondrial-like [K04564; EC 1.15.1.1]
* 112282132: glutathione S-transferase kappa 1-like isoform X1 [K13299; EC 2.5.1.18]
* 112273311: xanthine dehydrogenase 1-like [K00106; EC 1.17.1.4, 1.17.3.2]
* 112278906: xanthine dehydrogenase/oxidase-like [K00106; EC 1.17.1.4, 1.17.3.2]
* 112294971: short-chain dehydrogenase/reductase SDRA-like [K11147; EC 1.1.-.-]
